Organism: Daucus carota
Source: MapMan bin assignment (PLAZA 5.0)

Genes assigned to this bin (1):
- DCAR_013601

MapMan bin: Cell wall organisation > cellulose > cellulose synthase complex (CSC) > CSC assembly > regulatory protein (STELLO)
Identifier: 21.1.1.2.1
Parent bin: Cell wall organisation > cellulose > cellulose synthase complex (CSC) > CSC assembly
